Organism: Pontibacter fetidus. Proteins placed by automatic annotation (unreviewed entries).

Sub-pathway: D-alanine from L-alanine
Step 1 of 1: alanine racemase (EC 5.1.1.1). Genes: GWO68_13120 (A0A6B2H9K2)
  L-alanine = D-alanine [RHEA:20249]

Pathway: D-alanine biosynthesis (amino-acid biosynthesis) in Pontibacter fetidus.
